Peptidoglycan biosynthesis - Shewanella loihica
KEGG pathway slo00550
Organism: Shewanella loihica (Prokaryotes > Bacteria > other Gammaproteobacteria > Shewanella)
Genes are placed on KEGG's reference pathway by orthology. The organism may not use every step.
Class: Metabolism > Glycan biosynthesis and metabolism

[Reactions]
  UDP-N-acetyl-alpha-D-glucosamine => UDP-N-acetyl-3-(1-carboxyvinyl)-D-glucosamine. Phosphoenolpyruvate + UDP-N-acetyl-alpha-D-glucosamine <=> UDP-N-acetyl-3-(1-carboxyvinyl)-D-glucosamine + Orthophosphate (R00660, EC 2.5.1.7). Catalysed by UDP-N-acetylglucosamine 1-carboxyvinyltransferase: Shew_3298.
  UDP-N-acetyl-3-(1-carboxyvinyl)-D-glucosamine => UDP-N-acetylmuramate. UDP-N-acetylmuramate + NAD+ <=> UDP-N-acetyl-3-(1-carboxyvinyl)-D-glucosamine + NADH + H+ (R03191, EC 1.3.1.98). Catalysed by UDP-N-acetylmuramate dehydrogenase: Shew_0141.
  UDP-N-acetylmuramate => UDP-N-acetylmuramoyl-L-alanine. ATP + UDP-N-acetylmuramate + L-Alanine <=> ADP + Orthophosphate + UDP-N-acetylmuramoyl-L-alanine (R03193, EC 6.3.2.8). Catalysed by UDP-N-acetylmuramate--alanine ligase: Shew_3452.
  UDP-N-acetylmuramoyl-L-alanine => UDP-N-acetylmuramoyl-L-alanyl-D-glutamate. ATP + UDP-N-acetylmuramoyl-L-alanine + D-Glutamate <=> ADP + Orthophosphate + UDP-N-acetylmuramoyl-L-alanyl-D-glutamate (R02783, EC 6.3.2.9). Catalysed by UDP-N-acetylmuramoylalanine--D-glutamate ligase: Shew_3455.
  UDP-N-acetylmuramoyl-L-alanyl-gamma-D-glutamyl-L-lysine + D-Alanyl-D-alanine => UDPMurNAc(oyl-L-Ala-D-gamma-Glu-L-Lys-D-Ala-D-Ala). ATP + UDP-N-acetylmuramoyl-L-alanyl-gamma-D-glutamyl-L-lysine + D-Alanyl-D-alanine <=> ADP + Orthophosphate + UDPMurNAc(oyl-L-Ala-D-gamma-Glu-L-Lys-D-Ala-D-Ala) (R04573, EC 6.3.2.10). Catalysed by UDP-N-acetylmuramoyl-tripeptide--D-alanyl-D-alanine ligase: Shew_3457.
  UDPMurNAc(oyl-L-Ala-D-gamma-Glu-L-Lys-D-Ala-D-Ala) + di-trans,poly-cis-Undecaprenyl phosphate => MurAc(oyl-L-Ala-D-gamma-Glu-L-Lys-D-Ala-D-Ala)-diphospho-undecaprenol. UDPMurNAc(oyl-L-Ala-D-gamma-Glu-L-Lys-D-Ala-D-Ala) + di-trans,poly-cis-Undecaprenyl phosphate <=> UMP + MurAc(oyl-L-Ala-D-gamma-Glu-L-Lys-D-Ala-D-Ala)-diphospho-undecaprenol (R05629, EC 2.7.8.13). Catalysed by phospho-N-acetylmuramoyl-pentapeptide-transferase: Shew_3456.
  MurAc(oyl-L-Ala-D-gamma-Glu-L-Lys-D-Ala-D-Ala)-diphospho-undecaprenol => Undecaprenyl-diphospho-N-acetylmuramoyl-(N-acetylglucosamine)-L-alanyl-gamma-D-glutamyl-L-lysyl-D-alanyl-D-alanine. MurAc(oyl-L-Ala-D-gamma-Glu-L-Lys-D-Ala-D-Ala)-diphospho-undecaprenol + UDP-N-acetyl-alpha-D-glucosamine <=> Undecaprenyl-diphospho-N-acetylmuramoyl-(N-acetylglucosamine)-L-alanyl-gamma-D-glutamyl-L-lysyl-D-alanyl-D-alanine + UDP (R05662, EC 2.4.1.227). Catalysed by UDP-N-acetylglucosamine--N-acetylmuramyl-(pentapeptide) pyrophosphoryl-undecaprenol N-acetylglucosamine transferase: Shew_3453.
  UDP-N-acetylmuramoyl-L-alanyl-D-glutamate => UDP-N-acetylmuramoyl-L-alanyl-gamma-D-glutamyl-meso-2,6-diaminopimelate. ATP + UDP-N-acetylmuramoyl-L-alanyl-D-glutamate + meso-2,6-Diaminoheptanedioate <=> ADP + Orthophosphate + UDP-N-acetylmuramoyl-L-alanyl-gamma-D-glutamyl-meso-2,6-diaminopimelate (R02788, EC 6.3.2.13). Catalysed by UDP-N-acetylmuramoyl-L-alanyl-D-glutamate--2,6-diaminopimelate ligase: Shew_3458.
  UDP-N-acetylmuramoyl-L-alanyl-gamma-D-glutamyl-meso-2,6-diaminopimelate + D-Alanyl-D-alanine => UDP-N-acetylmuramoyl-L-alanyl-D-glutamyl-6-carboxy-L-lysyl-D-alanyl-D-alanine. ATP + UDP-N-acetylmuramoyl-L-alanyl-gamma-D-glutamyl-meso-2,6-diaminopimelate + D-Alanyl-D-alanine <=> ADP + Orthophosphate + UDP-N-acetylmuramoyl-L-alanyl-D-glutamyl-6-carboxy-L-lysyl-D-alanyl-D-alanine (R04617, EC 6.3.2.10). Catalysed by UDP-N-acetylmuramoyl-tripeptide--D-alanyl-D-alanine ligase: Shew_3457.
  UDP-N-acetylmuramoyl-L-alanyl-D-glutamyl-6-carboxy-L-lysyl-D-alanyl-D-alanine + di-trans,poly-cis-Undecaprenyl phosphate => Undecaprenyl-diphospho-N-acetylmuramoyl-L-alanyl-D-glutamyl-meso-2,6-diaminopimeloyl-D-alanyl-D-alanine. UDP-N-acetylmuramoyl-L-alanyl-D-glutamyl-6-carboxy-L-lysyl-D-alanyl-D-alanine + di-trans,poly-cis-Undecaprenyl phosphate <=> UMP + Undecaprenyl-diphospho-N-acetylmuramoyl-L-alanyl-D-glutamyl-meso-2,6-diaminopimeloyl-D-alanyl-D-alanine (R05630, EC 2.7.8.13). Catalysed by phospho-N-acetylmuramoyl-pentapeptide-transferase: Shew_3456.
  Undecaprenyl-diphospho-N-acetylmuramoyl-L-alanyl-D-glutamyl-meso-2,6-diaminopimeloyl-D-alanyl-D-alanine => Undecaprenyl-diphospho-N-acetylmuramoyl-(N-acetylglucosamine)-L-alanyl-D-glutamyl-meso-2,6-diaminopimeloyl-D-alanyl-D-alanine. Undecaprenyl-diphospho-N-acetylmuramoyl-L-alanyl-D-glutamyl-meso-2,6-diaminopimeloyl-D-alanyl-D-alanine + UDP-N-acetyl-alpha-D-glucosamine <=> Undecaprenyl-diphospho-N-acetylmuramoyl-(N-acetylglucosamine)-L-alanyl-D-glutamyl-meso-2,6-diaminopimeloyl-D-alanyl-D-alanine + UDP (R05032, EC 2.4.1.227). Catalysed by UDP-N-acetylglucosamine--N-acetylmuramyl-(pentapeptide) pyrophosphoryl-undecaprenol N-acetylglucosamine transferase: Shew_3453.
  UDP-N-acetyl-3-(1-carboxyvinyl)-D-glucosamine => UDP-N-acetylmuramate. UDP-N-acetylmuramate + NADP+ <=> UDP-N-acetyl-3-(1-carboxyvinyl)-D-glucosamine + NADPH + H+ (R03192, EC 1.3.1.98). Catalysed by UDP-N-acetylmuramate dehydrogenase: Shew_0141.
  D-Alanine <=> D-Alanyl-D-alanine. ATP + 2 D-Alanine <=> ADP + Orthophosphate + D-Alanyl-D-alanine (R01150, EC 6.3.2.4). Catalysed by D-alanine-D-alanine ligase: Shew_2133.
  trans,trans-Farnesyl diphosphate => di-trans,poly-cis-Undecaprenyl diphosphate. trans,trans-Farnesyl diphosphate + 8 Isopentenyl diphosphate <=> di-trans,poly-cis-Undecaprenyl diphosphate + 8 Diphosphate (R06447, EC 2.5.1.31). Catalysed by undecaprenyl diphosphate synthase: Shew_2631.
  di-trans,poly-cis-Undecaprenyl diphosphate => di-trans,poly-cis-Undecaprenyl phosphate. di-trans,poly-cis-Undecaprenyl diphosphate + H2O <=> di-trans,poly-cis-Undecaprenyl phosphate + Orthophosphate (R05627, EC 3.6.1.27). Catalysed by undecaprenyl-diphosphatase: Shew_1004; undecaprenyl-diphosphatase: Shew_3368.

[Other genes on the map]
  Shew_0207: penicillin-binding protein, 1A family [K05366; EC 2.4.99.28, 3.4.16.4]
  Shew_3123: penicillin-binding protein 1B [K05365; EC 2.4.99.28, 3.4.16.4]
  Shew_2935: peptidoglycan glycosyltransferase [K05515; EC 3.4.16.4]
  Shew_3459: peptidoglycan synthetase FtsI [K03587; EC 3.4.16.4]
  Shew_2939: Serine-type D-Ala-D-Ala carboxypeptidase [K07258; EC 3.4.16.4]
  Shew_1962: D-alanyl-D-alanine carboxypeptidase/D-alanyl-D-alanine-endopeptidase [K07259; EC 3.4.16.4, 3.4.21.-]
